Organism: Rhodopirellula islandica. Proteins placed by automatic annotation (unreviewed entries).

Member: N-acetylmuramic acid 6-phosphate etherase (EC 4.2.1.126). Genes: murQ (RISK_000944, A0A0J1BL37)
  N-acetyl-D-muramate 6-phosphate + H2O = N-acetyl-D-glucosamine 6-phosphate + (R)-lactate [RHEA:26410]

Pathway: N-acetylmuramate degradation (amino-sugar metabolism) in Rhodopirellula islandica.
